A KEGG organism pathway
Organism: Streptomyces akebiae (Prokaryotes > Bacteria > Actinomycetota > Streptomyces)
The steps and any description are KEGG's general ones. This genome's genes are matched to them by orthology.

Reactions
di-trans,poly-cis-Undecaprenyl diphosphate => di-trans,poly-cis-Undecaprenyl phosphate. di-trans,poly-cis-Undecaprenyl diphosphate + H2O <=> di-trans,poly-cis-Undecaprenyl phosphate + Orthophosphate (R05627, EC 3.6.1.27). Catalysed by undecaprenyl-diphosphatase: K1J60_37840, K1J60_41605; undecaprenyl-diphosphatase: K1J60_23490.
UDP-N-acetyl-D-glucosamine + di-trans,poly-cis-Undecaprenyl phosphate => N-Acetyl-alpha-D-glucosaminyl-diphospho-ditrans,octacis-undecaprenol. UDP-N-acetyl-D-glucosamine + di-trans,poly-cis-Undecaprenyl phosphate <=> N-Acetyl-alpha-D-glucosaminyl-diphospho-ditrans,octacis-undecaprenol + UMP (R12859, EC 2.7.8.33). Catalysed by UDP-GlcNAc:undecaprenyl-phosphate/decaprenyl-phosphate GlcNAc-1-phosphate transferase: K1J60_14090, K1J60_20085.
N-Acetyl-alpha-D-glucosaminyl-diphospho-ditrans,octacis-undecaprenol + UDP-N-acetyl-D-mannosamine => N-Acetyl-beta-D-mannosaminyl-(1->4)-N-acetyl-alpha-D-glucosaminyl-diphospho-ditrans,octacis-undecaprenol. UDP-N-acetyl-D-mannosamine + N-Acetyl-alpha-D-glucosaminyl-diphospho-ditrans,octacis-undecaprenol <=> N-Acetyl-beta-D-mannosaminyl-(1->4)-N-acetyl-alpha-D-glucosaminyl-diphospho-ditrans,octacis-undecaprenol + UDP (R06129, EC 2.4.1.187). Catalysed by N-acetylglucosaminyldiphosphoundecaprenol N-acetyl-beta-D-mannosaminyltransferase: K1J60_30740.
CDP-glycerol + 4-O-[(2R)-1-Glycerophospho]-N-acetyl-beta-D-mannosaminyl-(1->4)-N-acetyl-alpha-D-glucosaminyl-diphospho-ditrans,octacis-undecaprenol => PolyGroP-WTA. n CDP-glycerol + 4-O-[(2R)-1-Glycerophospho]-N-acetyl-beta-D-mannosaminyl-(1->4)-N-acetyl-alpha-D-glucosaminyl-diphospho-ditrans,octacis-undecaprenol <=> n CMP + PolyGroP-WTA (R12861, EC 2.7.8.12). Catalysed by CDP-glycerol glycerophosphotransferase: K1J60_26890.

Name of this pathway: Teichoic acid biosynthesis - Streptomyces akebiae
KEGG pathway sakb00552
Class: Metabolism > Glycan biosynthesis and metabolism

Teichoic acids (TAs) are a class of cell surface glycopolymers found in the cell wall of Gram-positive bacteria. They are anionic polymers consisting of glycerol phosphate (GroP) or ribitol phosphate (RboP) repeat units linked by phosphodiester bonds. There are two types of teichoic acids: wall teichoic acid (WTA), which is attached to peptidoglycan by a disaccharide linkage unit, and lipoteichoic acid (LTA), which is attached to the plasma membrane by the Glc-DAG anchor. The repat units of both WTA and LTA may further be modified by glycosyl residues and/or D-alanine esters, generating structural variations.
